A KEGG organism pathway
Organism: Acidilobus sp. 7A (Prokaryotes > Archaea > Thermoproteota > Acidilobus)
The steps and any description are KEGG's general ones. This genome's genes are matched to them by orthology.

Reactions:
  2,4-Diamino-6-nitrotoluene <=> 2,4-Diamino-6-hydroxylaminotoluene (R08034, EC 1.2.7.1). Catalysed by pyruvate ferredoxin oxidoreductase alpha subunit: SE86_01240, SE86_06405; pyruvate ferredoxin oxidoreductase beta subunit: SE86_01245, SE86_06400; pyruvate ferredoxin oxidoreductase delta subunit: SE86_01235, SE86_06410; pyruvate ferredoxin oxidoreductase gamma subunit: SE86_01230, SE86_06415; anaerobic carbon-monoxide dehydrogenase iron sulfur subunit: SE86_00625.

Compounds on the reference map, across all species:
4-Cresol; (S)-Methylmalonate semialdehyde; 2,4-Dinitrotoluene; 2,4-Diaminotoluene; Trinitrotoluene; 4-Hydroxylamino-2,6-dinitrotoluene; 2-Hydroxylamino-4,6-dinitrotoluene; 4-Amino-2,6-dinitrotoluene; 2-Amino-4,6-dinitrotoluene; 2,4-Diamino-6-nitrotoluene; 2,6-Diamino-4-nitrotoluene; 2-Amino-4-nitrotoluene; 2,4-Diamino-6-hydroxylaminotoluene; 2,4,6-Triaminotoluene; 2,4,6-Trihydroxytoluene; 2,4-Dihydroxylamino-6-nitrotoluene; 4-Amino-2-hydroxylamino-6-nitrotoluene; 4,4',6,6'-Tetranitro-2,2'-azoxytoluene; 2,4',6,6'-Tetranitro-2',4-azoxytoluene; 2,2',6,6'-Tetranitro-4,4'-azoxytoluene; 2-Amino-5-hydroxyl-4-hydroxylamino-6-nitrotoluene; 4-Acetamido-2-amino-6-nitrotoluene; 4-Methyl-5-nitrocatechol; 2-Hydroxy-5-methylquinone; 2,4,5-Trihydroxytoluene; cis,cis-2,4-Dihydroxy-5-methyl-6-oxo-2,4-hexadienoate; 4-Amino-2-nitrotoluene

Name of this pathway: Nitrotoluene degradation - Acidilobus sp. 7A
KEGG pathway acia00633
Class: Metabolism > Xenobiotics biodegradation and metabolism

Related pathways:
  Valine, leucine and isoleucine degradation
